Organism: Microbacterium proteolyticum. Proteins placed by automatic annotation (unreviewed entries).

Member: beta-ketoacyl-[acyl-carrier-protein] synthase III (EC 2.3.1.180). Genes: fabH (FHS07_002007, A0A7W5CII8)
  malonyl-[ACP] + acetyl-CoA + H(+) = 3-oxobutanoyl-[ACP] + CO2 + CoA [RHEA:12080]
Member: beta-ketoacyl-[acyl-carrier-protein] synthase I (EC 2.3.1.41); beta-ketoacyl-[acyl-carrier-protein] synthase II (EC 2.3.1.179). Genes: FHS07_002009 (A0A7W5CIG2)
  a fatty acyl-[ACP] + malonyl-[ACP] + H(+) = a 3-oxoacyl-[ACP] + holo-[ACP] + CO2 [RHEA:22836]
  (9Z)-hexadecenoyl-[ACP] + malonyl-[ACP] + H(+) = 3-oxo-(11Z)-octadecenoyl-[ACP] + holo-[ACP] + CO2 [RHEA:55040]
Other members. Genes: acpP (FHS07_002008, A0A7W5CIG7)

Pathway: fatty acid biosynthesis (lipid metabolism) in Microbacterium proteolyticum.
